LPS lipid A biosynthesis in Agrobacterium tumefaciens str. B6

Class: Bacterial outer membrane biogenesis. Proteins placed by automatic annotation (unreviewed entries).

Member: glucosamine-1-phosphate N-acetyltransferase (EC 2.3.1.157); UDP-N-acetylglucosamine diphosphorylase (EC 2.7.7.23). Genes: glmU (AGR4A_Cc170207, A0A822UUP2)
  alpha-D-glucosamine 1-phosphate + acetyl-CoA = N-acetyl-alpha-D-glucosamine 1-phosphate + CoA + H(+) [RHEA:13725]
  N-acetyl-alpha-D-glucosamine 1-phosphate + UTP + H(+) = UDP-N-acetyl-alpha-D-glucosamine + diphosphate [RHEA:13509]
Member: UDP-3-O-(3-hydroxymyristoyl)glucosamine N-acyltransferase (EC 2.3.1.191). Genes: lpxD (AGR4A_Cc110024, A0A822UXS7)
  a UDP-3-O-[(3R)-3-hydroxyacyl]-alpha-D-glucosamine + a (3R)-hydroxyacyl-[ACP] = a UDP-2-N,3-O-bis[(3R)-3-hydroxyacyl]-alpha-D-glucosamine + holo-[ACP] + H(+) [RHEA:53836]
